Thiamine biosynthesis in Sedimenticola thiotaurini SIP-G1

Genome GCF_001007875.1 (Gammaproteobacteria); 7 of 11 orthologous groups present.

- ThiC, 4-amino-2-methyl-5-hydroxymethylpyrimidine (HMP) synthase ThiC (COG0422; EC 4.1.99.17): AAY24_RS00540 (WP_046858019.1, 627 aa)
  5-amino-1-(5-phospho-beta-D-ribosyl)imidazole + S-adenosyl-L-methionine = 4-amino-2-methyl-5-(phosphooxymethyl)pyrimidine + CO + 5'-deoxyadenosine + formate + L-methionine + 3 H(+)
- ThiD, Hydroxymethylpyrimidine/phosphomethylpyrimidine kinase (COG0351; EC 2.7.1.49;EC 2.7.4.7): AAY24_RS11185 (WP_234422164.1, 264 aa)
  4-amino-5-hydroxymethyl-2-methylpyrimidine + ATP = 4-amino-2-methyl-5-(phosphooxymethyl)pyrimidine + ADP + H(+); 4-amino-2-methyl-5-(phosphooxymethyl)pyrimidine + ATP = 4-amino-2-methyl-5-(diphosphooxymethyl)pyrimidine + ADP
- ThiS, Sulfur carrier protein ThiS (COG2104): AAY24_RS00545 (WP_046858020.1, 65 aa), AAY24_RS06495 (WP_046861075.1, 82 aa)
- ThiE, Thiamine monophosphate synthase (COG0352; EC 2.5.1.3): AAY24_RS09370 (WP_234422150.1, 321 aa), AAY24_RS11190 (WP_046859747.1, 216 aa)
  (1) 2-[(2R,5Z)-2-carboxy-4-methylthiazol-5(2H)-ylidene]ethyl phosphate + 4-amino-2-methyl-5-(diphosphooxymethyl)pyrimidine + 2 H(+) = thiamine phosphate + CO2 + diphosphate. (2) 2-(2-carboxy-4-methylthiazol-5-yl)ethyl phosphate + 4-amino-2-methyl-5-(diphosphooxymethyl)pyrimidine + 2 H(+) = thiamine phosphate + CO2 + diphosphate. (3) 4-methyl-5-(2-phosphooxyethyl)-thiazole + 4-amino-2-methyl-5-(diphosphooxymethyl)pyrimidine + H(+) = thiamine phosphate + diphosphate
- ThiG, Thiazole synthase ThiGH, ThiG subunit (COG2022; EC 2.8.1.10): AAY24_RS00550 (WP_046858021.1, 259 aa)
  [ThiS sulfur-carrier protein]-C-terminal-Gly-aminoethanethioate + 2-iminoacetate + 1-deoxy-D-xylulose 5-phosphate = [ThiS sulfur-carrier protein]-C-terminal Gly-Gly + 2-[(2R,5Z)-2-carboxy-4-methylthiazol-5(2H)-ylidene]ethyl phosphate + 2 H2O + H(+)
- ThiH, 2-iminoacetate synthase ThiH (COG1060; EC 4.1.99.19): AAY24_RS00555 (WP_046858022.1, 370 aa)
  L-tyrosine + S-adenosyl-L-methionine + NADPH = 2-iminoacetate + 4-methylphenol + 5'-deoxyadenosine + L-methionine + NADP(+)
- ThiL, Thiamine monophosphate kinase (COG0611; EC 2.7.4.16): AAY24_RS16910 (WP_234422202.1, 334 aa)
  thiamine phosphate + ATP = thiamine diphosphate + ADP
Not found in this genome: ThiI (COG0301), ThiM (COG2145), ThiN (COG1564), ThiR (COG1992)
